IMP biosynthesis via salvage pathway in Fusarium gaditjirri

Class: Purine metabolism. Proteins placed by automatic annotation (unreviewed entries).

Other members. Genes: FGADI_8782 (A0A8H4T1T4)
